Vesicle trafficking > post-Golgi trafficking > vesicle tethering > RAB5-RAB7-dependent pathway > MON1-CCZ1 RAB7 nucleotide exchange factor complex
Calamus simplicifolius, MapMan bin assignment (PLAZA 5.0)

Identifier: 22.3.4.5.5
Parent bin: Vesicle trafficking > post-Golgi trafficking > vesicle tethering > RAB5-RAB7-dependent pathway
Child terms with annotated genes: Vesicle trafficking > post-Golgi trafficking > vesicle tethering > RAB5-RAB7-dependent pathway > MON1-CCZ1 RAB7 nucleotide exchange factor complex > component MON1/SAND (3); Vesicle trafficking > post-Golgi trafficking > vesicle tethering > RAB5-RAB7-dependent pathway > MON1-CCZ1 RAB7 nucleotide exchange factor complex > component CCZ1 (1)

Vesicle trafficking > post-Golgi trafficking > vesicle tethering > RAB5-RAB7-dependent pathway > MON1-CCZ1 RAB7 nucleotide exchange factor complex > component MON1/SAND (3):
CALSI_Maker00034168, CALSI_Maker00001141, CALSI_Maker00018693

Vesicle trafficking > post-Golgi trafficking > vesicle tethering > RAB5-RAB7-dependent pathway > MON1-CCZ1 RAB7 nucleotide exchange factor complex > component CCZ1 (1):
CALSI_Maker00005024
